One subsystem of EMBL GEMs Pseudomonas fulva 12 X, a genome-scale metabolic model of Pseudomonas fulva 12 X: 9 reactions and 15 genes.
The model file names no subsystems; reactions are grouped by the subsystem or pathway that their identifiers have in BiGG, VMH, KEGG or MetaCyc, so a group may be only a fragment of its pathway.

reaction | equation | compartment | EC | gene rule | PMID
Alanine racemase | L-Alanine ⇌ D-Alanine | cytosol | 5.1.1.1 | WP_013789821.1 | -
D-Amino acid dehydrogenase | D-Alanine + Flavin adenine dinucleotide oxidized + H2O → Flavin adenine dinucleotide reduced + Ammonium + Pyruvate | cytosol | 1.4.99.1 | WP_013789819.1 | -
L-alanine transaminase | 2-Oxoglutarate + L-Alanine ⇌ L-Glutamate + Pyruvate | cytosol | 2.6.1.2 | WP_013791540.1 or WP_013791786.1 or WP_013791802.1 or WP_013792733.1 | -
Aspartate transaminase | 2-Oxoglutarate + L-Aspartate ⇌ L-Glutamate + Oxaloacetate | cytosol | 2.6.1.1 | WP_013789814.1 or WP_013790507.1 or WP_013791253.1 or WP_013792733.1 | -
Aspartate semialdehyde dehydrogenase  irreversible | 4-Phospho-L-aspartate + H+ + Nicotinamide adenine dinucleotide phosphate - reduced → L-Aspartate 4-semialdehyde + Nicotinamide adenine dinucleotide phosphate + Phosphate | cytosol | 1.2.1.11 | WP_013792163.1 | -
L-asparaginase | L-Asparagine + H2O → L-Aspartate + Ammonium | cytosol | 3.5.1.38 | WP_013793474.1 | -
Asparagine synthase (glutamine-hydrolysing) | L-Aspartate + ATP + L-Glutamine + H2O → AMP + L-Asparagine + L-Glutamate + H+ + Diphosphate | cytosol | 6.3.5.4 | WP_013791079.1 or WP_013791239.1 | -
L-aspartate oxidase | L-Aspartate + H2O + O2 → Hydrogen peroxide + Ammonium + Oxaloacetate | cytosol | 1.4.3.2 | WP_013792332.1 | -
L-aspartase | L-Aspartate → Fumarate + Ammonium | cytosol | 4.3.1.1 | WP_013793469.1 | -

Subsystem: Alanine and Aspartate Metabolism